UBAC2
Organism: Homo sapiens
Evidence: text mining, prediction, high-throughput screens or automatic expansion of pathway diagrams; not curated as such by hand
Identifier: Q8NBM4
Protein name: Ubiquitin-associated domain-containing protein 2

Text-mined or predicted regulation:
- Transcription factors without a cited paper, each regulates transcription of UBAC2: ARID3A, BATF, BCL11A, CREM, HOXA9, JUNB, MEF2A, MEF2C, MEIS2, RBPJ, RUNX3, STAT5A, TERF2, ZNF207 [ReMap, DoRothEA confidence D]; CEBPA, CTCF, E2F1, E2F4, EGR1, ETS1, FOS, FOXA1, GATA2, HNF4A, MITF, STAT1, TFAP2C, ZNF263 [PAZAR, DoRothEA confidence D]; VDR [ARACNe-GTEx, PAZAR, DoRothEA confidence D]